Nitrate reduction (assimilation) in Nocardiopsis flavescens

Class: Nitrogen metabolism. Proteins placed by automatic annotation (unreviewed entries).

Member: assimilatory sulfite reductase (ferredoxin) (EC 1.8.7.1). Genes: SAMN05421803_101100 (A0A1M6ASV6)
  hydrogen sulfide + 6 oxidized [2Fe-2S]-[ferredoxin] + 3 H2O = sulfite + 6 reduced [2Fe-2S]-[ferredoxin] + 7 H(+) [RHEA:23132]
